One subsystem of Gut microbiome atlas model msp_0967, a genome-scale metabolic model of unclassified Sutterella (metagenomic species pangenome msp_0967): 17 reactions.
The model file names no subsystems; reactions are grouped by the subsystem or pathway that their identifiers have in BiGG, VMH, KEGG or MetaCyc, so a group may be only a fragment of its pathway.

1. 2-Dehydro-3-deoxy-D-octonate-8-phosphate, EC 2.5.1.55, 4.1.2.16
   H2O + Phosphoenolpyruvate + D-Arabinose5-phosphate → Phosphate + H+ + 3-Deoxy-D-manno-octulosonate8-phosphate  (cytosol)

2. 3-Deoxy-D-manno-octulosonate-8-phosphate 8-phosphohydrolase, EC 3.1.3.45
   H2O + 3-Deoxy-D-manno-octulosonate8-phosphate → Phosphate + H+ + KDO  (cytosol)

3. CTP:3-deoxy-D-manno-octulosonate cytidylyltransferase, EC 2.7.7.38
   CTP + KDO → PPi + CMP-KDO  (cytosol)

4. 3-deoxy-D-manno-octulosonic acid transferase, EC 2.-.-.-
   CMP-KDO + Lipid IV(A) ⇌ CMP + KDO-lipid IV(A)  (cytosol)

5. 3-deoxy-D-manno-octulosonic acid transferase, EC 2.-.-.-
   CMP-KDO + KDO-lipid IV(A) ⇌ CMP + kdo2-lipid iva  (cytosol)

6. Endotoxin Synthesis (lauroyl transferase), EC 2.3.1.-
   kdo2-lipid iva + Dodecanoyl-ACP → Lauroyl-KDO2-lipid IV(A) + ACP  (cytosol)

7. sedoheptulose 7-phosphate isomerase, EC 5.-.-.-
   Sedoheptulose7-phosphate ⇌ D-Glycero-D-manno-heptose7-phosphate  (cytosol)

8. D-glycero-D-manno-heptose 7-phosphate kinase, EC 2.7.-.-, 2.7.1.-
   ATP + D-Glycero-D-manno-heptose7-phosphate → ADP + D-Glycero-D-manno-heptose1-7-bisphosphate  (cytosol)

9. D-glycero-D-manno-heptose 1,7-bisphosphate phosphatase, EC 3.1.-.-
   H2O + D-Glycero-D-manno-heptose1-7-bisphosphate → Phosphate + H+ + D-Glycero-D-manno-heptose1-phosphate  (cytosol)

10. D-glycero-D-manno-hepose 1-phosphate adenyltransferase, EC 2.7.-.-, 2.7.7.-
   ATP + D-Glycero-D-manno-heptose1-phosphate ⇌ PPi + ADP-D-glycero-D-manno-heptose  (cytosol)

11. ADP-D-glycero-D-manno-heptose 6-epimerase, EC 5.1.3.20
   ADP-D-glycero-D-manno-heptose ⇌ ADP-L-glycero-D-manno-heptose  (cytosol)

12. (R)-3-Hydroxytetradecanoly-[acyl-carrier-protein]:UDP-N-acetyl-, EC 2.3.1.129
   UDP-N-acetylglucosamine + HMA → UDP-3-O-(beta-hydroxymyristoyl)-N-acetylglucosamine + ACP  (cytosol)

13. UDP-3-O-acetylglucosamine deacetylase, EC 3.5.1.-
   H2O + UDP-3-O-(beta-hydroxymyristoyl)-N-acetylglucosamine → Acetate + UDP-3-O-(beta-hydroxymyristoyl)-D-glucosamine  (cytosol)

14. UDP-3-O-(3-hydroxymyristoyl)glucosamine acyltransferase, EC 2.3.1.-
   UDP-3-O-(beta-hydroxymyristoyl)-D-glucosamine + HMA → H+ + UDP-2,3-bis(3-hydroxytetradecanoyl)glucosamine + ACP  (cytosol)

15. UDP-2,3-bis(3-hydroxytetradecanoyl)glucosamine diphosphatase, EC 3.6.1.-
   H2O + UDP-2,3-bis(3-hydroxytetradecanoyl)glucosamine → UMP + Lipid X  (cytosol)

16. UDP-2,3-bis(3-hydroxytetradecanoyl)-beta-D-glucosamine:2,3-bis-(3-, EC 2.4.1.182
   UDP-2,3-bis(3-hydroxytetradecanoyl)glucosamine + Lipid X ⇌ UDP + Lipid A disaccharide  (cytosol)

17. ATP:2,3,2',3'-tetrakis(3-hydroxytetradecanoyl)-D-glucosaminyl-beta-, EC 2.7.1.130
   ATP + Lipid A disaccharide → ADP + Lipid IV(A)  (cytosol)

Subsystem: Lipopolysaccharide biosynthesis